Phytohormone action > gibberellin > transport
Triticum turgidum, MapMan bin assignment (PLAZA 5.0)

Identifier: 11.6.4
Parent bin: Phytohormone action > gibberellin
Child terms with annotated genes: Phytohormone action > gibberellin > transport > multi-functional transporter (NPF3.1) (1)

Phytohormone action > gibberellin > transport > multi-functional transporter (NPF3.1) (1):
TRITD7Bv1G047230
